Acetoin degradation in Actinotalea fermentans

Class: Ketone degradation. Proteins placed by automatic annotation (unreviewed entries).

Other members. Genes: AFE02nite_26930 (A0A511Z0J4)
